Gut microbiome atlas model msp_0433: Lysine biosynthesis
Organism: unclassified Lachnospiraceae (metagenomic species pangenome msp_0433)
15 reactions.
The model file names no subsystems; reactions are grouped by the subsystem or pathway that their identifiers have in BiGG, VMH, KEGG or MetaCyc, so a group may be only a fragment of its pathway.

1. 2-Hydroxybutane-1,2,4-tricarboxylate 2-oxoglutarate-lyase (rxn00202), EC 2.3.3.14, 4.1.3.21
   H2O + Acetyl-CoA + 2-Oxoglutarate -> CoA + H+ + Homocitrate  (cytosol)

2. L-2-Aminoadipate:2-oxoglutarate aminotransferase (rxn01423), EC 2.6.1.39
   2-Oxoglutarate + L-2-Aminoadipate <-> L-Glutamate + 2-Oxoadipate  (cytosol)

3. Acetyl-L,L-diaminopimelate aminotransferase (rxn03086), EC 2.6.1.-
   2-Oxoglutarate + N-acetyl-LL-2,6-diaminopimelate <-> L-Glutamate + L-2-Acetamido-6-oxopimelate  (cytosol)

4. N-Succinyl-L-2,6-diaminoheptanedioate:2-ocoglytarate (rxn03087), EC 2.6.1.17
   2-Oxoglutarate + N-Succinyl-L-2,6-diaminopimelate <-> L-Glutamate + N-Succinyl-L-2-amino-6-oxopimelate  (cytosol)

5. Acetyl-CoA:L-2,3,4,5-tetrahydrodipicolinate N2-acetyltransferase (rxn03030), EC 2.3.1.89
   H2O + Acetyl-CoA + tetrahydrodipicolinate <-> CoA + L-2-Acetamido-6-oxopimelate  (cytosol)

6. N6-Acetyl-LL-2,6-diaminoheptanedioate amidohydrolase (rxn01972), EC 3.5.1.47
   H2O + N-acetyl-LL-2,6-diaminopimelate -> Acetate + LL-2,6-Diaminopimelate  (cytosol)

7. N-Succinyl-LL-2,6-diaminoheptanedioate amidohydrolase (rxn01973), EC 3.5.1.18
   H2O + N-Succinyl-L-2,6-diaminopimelate <-> Succinate + LL-2,6-Diaminopimelate  (cytosol)

8. LL-2,6-Diaminoheptanedioate 2-epimerase (rxn01974), EC 5.1.1.7
   LL-2,6-Diaminopimelate <-> meso-2,6-Diaminopimelate  (cytosol)

9. meso-2,6-Diaminoheptanedioate carboxy-lyase (rxn00313), EC 4.1.1.20
   H+ + meso-2,6-Diaminopimelate -> CO2 + L-Lysine  (cytosol)

10. meso-2,6-diaminoheptanedioate:NADP+ oxidoreductase (deaminating) (rxn01991), EC 1.4.1.16
   H2O + NADP + meso-2,6-Diaminopimelate <-> NADPH + NH3 + H+ + L-2-Amino-6-oxopimelate  (cytosol)

11. UDP-N-acetylmuramoyl-L-alanyl-D-glutamate:meso-2,6- (rxn02011), EC 6.3.2.13
   ATP + meso-2,6-Diaminopimelate + UDP-N-acetylmuramoyl-L-alanyl-D-glutamate -> ADP + Phosphate + H+ + UDP-N-acetylmuramoyl-L-alanyl-D-gamma-glutamyl-meso-2-6-diaminopimelate  (cytosol)

12. UDP-N-acetylmuramoyl-L-alanyl-D-glutamyl-meso-2,6- (rxn03164), EC 6.3.2.10, 6.3.2.15
   ATP + Ala-Ala + UDP-N-acetylmuramoyl-L-alanyl-D-gamma-glutamyl-meso-2-6-diaminopimelate -> ADP + Phosphate + H+ + UDP-N-acetylmuramoyl-L-alanyl-D-glutamyl-6-carboxy-L-lysyl-D-alanyl- D-alanine  (cytosol)

13. LL-2,6-diaminoheptanedioate:2-oxoglutarate aminotransferase (rxn07441), EC 2.6.1.83
   2-Oxoglutarate + LL-2,6-Diaminopimelate -> H2O + L-Glutamate + H+ + tetrahydrodipicolinate  (cytosol)

14. 2,3,4,5-Tetrahydrodipicolinate:NAD+ oxidoreductase (rxn02928), EC 1.3.1.26
   NAD + tetrahydrodipicolinate <-> NADH + H+ + Dihydrodipicolinate  (cytosol)

15. 2,3,4,5-Tetrahydrodipicolinate:NADP+ oxidoreductase (rxn02929), EC 1.3.1.26
   NADP + tetrahydrodipicolinate <-> NADPH + H+ + Dihydrodipicolinate  (cytosol)